# Natural killer cell mediated cytotoxicity - Sarcophilus harrisii (Tasmanian devil)
KEGG pathway shr04650
Organism: Sarcophilus harrisii (Tasmanian devil) (Eukaryotes > Animals > Mammals > other Metatheria)
Genes are placed on KEGG's reference pathway by orthology. The organism may not use every step.
Class: Organismal Systems > Immune system

Interactions and regulation (reference wiring, genes placed by orthology):
- Key: -> activation, -| inhibition, => induced expression, =| repressed expression, --- binding, -+- dissociation, ..> indirect effect, -/- lost interaction, ... state change.
- PTPN6 -| VAV3/VAV2/VAV1; LCP2; LAT/LAT2 (dephosphorylation)
- LCP2 -> GRB2
- GRB2 -> SOS1/SOS2
- SOS1/SOS2 -> HRAS group (HRAS, KRAS, NRAS, 100929168 [HRAS], 100927252 [KRAS], 100929426 [KRAS])
- HRAS group -> BRAF/RAF1/ARAF
- BRAF/RAF1/ARAF -> MAP2K1/MAP2K2 (phosphorylation)
- MAP2K1/MAP2K2 -> MAPK1/MAPK3 (phosphorylation)
- MAPK1/MAPK3 ..> TNF; IFNG
- IFNG -> IFNGR1/IFNGR2; IFNAR1 group (IFNAR1, IFNAR2, IFNGR1, IFNGR2)
- IFNGR1/IFNGR2 ..> FAS
- IFNAR1 group ..> TNFSF10
- TNFSF10 -> 105749071 [TNFRSF10A_B]
- VAV3/VAV2/VAV1 -> RAC1/RAC2/RAC3
- RAC1/RAC2/RAC3 -> PAK1
- PAK1 -> MAP2K1/MAP2K2 (phosphorylation)
- LAT/LAT2 -> GRB2
- PTPN11/100915682 [PTPN11] -| VAV3/VAV2/VAV1; LCP2; LAT/LAT2 (dephosphorylation)
- ICAM1/ICAM2 -> the complex of ITGAL + ITGB2
- ICAM1/ICAM2 -> the complex of ITGB2 + ITGAL
- the complex of ITGB2 + ITGAL -> PTK2B; VAV3/VAV2/VAV1
- PTK2B -> RAC1/RAC2/RAC3
- LCK -> TYROBP (phosphorylation)
- TYROBP -> 100916187 [ZAP70]; SYK
- SYK -> PIK3CB group (PIK3CB, PIK3CA, PIK3CD, PIK3R1, PIK3R2, PIK3R3); SHC1 group (SHC1, SHC2, SHC3, SHC4)
- SYK -> LCP2; LAT/LAT2; LAT (phosphorylation)
- SHC1 group -> GRB2
- PIK3CB group -> RAC1/RAC2/RAC3
- LAT -> GRB2; PLCG1/PLCG2
- 100916187 [ZAP70] -> PIK3CB group; SHC1 group
- 100916187 [ZAP70] -> LCP2; LAT/LAT2; LAT (phosphorylation)
- SH3BP2 --- VAV3/VAV2/VAV1; PLCG1/PLCG2
- PLCG1/PLCG2 -> VAV3/VAV2/VAV1
- 100918091 [IGH]/100925503 [IGH]/100935579 [IGH] -> FCGR3B
- FYN -> TYROBP; FCER1G; CD247 (phosphorylation)
- CD247 -> 100916187 [ZAP70]; SYK
- CD247 --- FCGR3B
- FCER1G -> 100916187 [ZAP70]; SYK
- FCER1G --- FCGR3B
- PPP3CC group (PPP3CC, PPP3CB, PPP3CA, PPP3R1) -> NFATC2/NFATC1 (dephosphorylation)
- NFATC2/NFATC1 ..> TNF
- IFNG group (IFNG, 100914703 [IFNA], 100914965 [IFNA], 100920968 [IFNA], 116420987 [IFNA], 116420989 [IFNA], 100914443 [IFNB]) -> IFNAR1 group
- FASLG -> FAS
- 100913913 [GZMB]/100920867 [GZMB]/116421564 [GZMB] -> CASP3/100922757 [CASP3]; BID
- CD244 -> SH2D1B; SH2D1A; LAT
- SH2D1A -> FYN
- FYN -> CD244 (phosphorylation)

Genes:
- SAHAI-01 (100913535): class I histocompatibility antigen, Gogo-OKO alpha chain-like precursor [K06751]
- SAHAI-12 (100919863): HLA class I histocompatibility antigen, A-69 alpha chain-like [K06751]
- 100926320: DLA class I histocompatibility antigen, A9/A9 alpha chain [K06751]
- 100927947: class I histocompatibility antigen, Gogo-OKO alpha chain [K06751]
- 100928906: class I histocompatibility antigen, Gogo-OKO alpha chain [K06751]
- 100931105: hereditary hemochromatosis protein-like isoform X1 [K06751]
- 105749122: major histocompatibility complex class I-related gene protein-like [K06751]
- 105749124: zinc-alpha-2-glycoprotein [K06751]
- 105749194: zinc-alpha-2-glycoprotein [K06751]
- 105749195: major histocompatibility complex class I-related gene protein-like [K06751]
- 105749196: class I histocompatibility antigen, F10 alpha chain [K06751]
- 105749197: LOW QUALITY PROTEIN: zinc-alpha-2-glycoprotein-like [K06751]
- 105750614: class I histocompatibility antigen, Gogo-OKO alpha chain isoform X1 [K06751]
- PTPN6 (100916661): tyrosine-protein phosphatase non-receptor type 6 isoform X2 [K05697; EC 3.1.3.48]
- 100915682: LOW QUALITY PROTEIN: tyrosine-protein phosphatase non-receptor type 11 [K07293; EC 3.1.3.48]
- PTPN11 (100930062): tyrosine-protein phosphatase non-receptor type 11 isoform X1 [K07293; EC 3.1.3.48]
- ICAM1 (100933797): intercellular adhesion molecule 1 [K06490]
- ICAM2 (100935139): intercellular adhesion molecule 2 [K06523]
- ITGAL (100932849): integrin alpha-L isoform X1 [K05718]
- ITGB2 (100925715): integrin beta-2 [K06464]
- PTK2B (100923387): protein-tyrosine kinase 2-beta isoform X2 [K05871; EC 2.7.10.2]
- VAV3 (100919264): guanine nucleotide exchange factor VAV3 [K05730]
- VAV2 (100926184): guanine nucleotide exchange factor VAV2 isoform X1 [K05730]
- VAV1 (100933888): proto-oncogene vav isoform X1 [K05730]
- RAC1 (100919657): ras-related C3 botulinum toxin substrate 1 isoform X1 [K04392]
- RAC2 (100932383): ras-related C3 botulinum toxin substrate 2 [K07860]
- RAC3 (100924669): ras-related C3 botulinum toxin substrate 3 isoform X1 [K07861]
- PAK1 (100928883): serine/threonine-protein kinase PAK 1 [K04409; EC 2.7.11.1]
- MAP2K1 (100921899): dual specificity mitogen-activated protein kinase kinase 1 isoform X1 [K04368; EC 2.7.12.2]
- MAP2K2 (100917396): dual specificity mitogen-activated protein kinase kinase 2 isoform X1 [K04369; EC 2.7.12.2]
- MAPK1 (100913231): mitogen-activated protein kinase 1 isoform X1 [K04371; EC 2.7.11.24]
- MAPK3 (100934330): mitogen-activated protein kinase 3 [K04371; EC 2.7.11.24]
- TNF (100921875): tumor necrosis factor [K03156]
- IFNG (105750683): interferon gamma [K04687]
- TYROBP (100922718): TYRO protein tyrosine kinase-binding protein [K07992]
- LCK (100922118): tyrosine-protein kinase Lck [K05856; EC 2.7.10.2]
- 100918091: uncharacterized protein LOC100918091 [K06856]
- 100925503: Ig heavy chain Mem5 isoform X1 [K06856]
- 100935579: Ig heavy chain V region 914 [K06856]
- FCGR3B (100924138): low affinity immunoglobulin gamma Fc region receptor III-B [K06463]
- FCER1G (100923264): high affinity immunoglobulin epsilon receptor subunit gamma [K07983]
- CD247 (100935395): T-cell surface glycoprotein CD3 zeta chain [K06453]
- 100916187: tyrosine-protein kinase ZAP-70 [K07360; EC 2.7.10.2]
- SYK (100932859): tyrosine-protein kinase SYK isoform X1 [K05855; EC 2.7.10.2]
- LCP2 (100921649): lymphocyte cytosolic protein 2 [K07361]
- LAT (105749549): LOW QUALITY PROTEIN: linker for activation of T-cells family member 1 [K07362]
- LAT2 (105750556): LOW QUALITY PROTEIN: linker for activation of T-cells family member 2 [K26356]
- PLCG1 (100923119): 1-phosphatidylinositol 4,5-bisphosphate phosphodiesterase gamma-1 isoform X1 [K01116; EC 3.1.4.11]
- PLCG2 (100919206): 1-phosphatidylinositol 4,5-bisphosphate phosphodiesterase gamma-2 isoform X2 [K05859; EC 3.1.4.11]
- SH3BP2 (100926256): SH3 domain-binding protein 2 isoform X1 [K07984]
- PIK3CB (100929811): phosphatidylinositol 4,5-bisphosphate 3-kinase catalytic subunit beta isoform [K00922; EC 2.7.1.153]
- PIK3CA (100932099): phosphatidylinositol 4,5-bisphosphate 3-kinase catalytic subunit alpha isoform [K00922; EC 2.7.1.153]
- PIK3CD (105749979): phosphatidylinositol 4,5-bisphosphate 3-kinase catalytic subunit delta isoform [K00922; EC 2.7.1.153]
- PIK3R1 (100924976): phosphatidylinositol 3-kinase regulatory subunit alpha isoform X2 [K02649]
- PIK3R2 (100926892): phosphatidylinositol 3-kinase regulatory subunit beta [K02649]
- PIK3R3 (100935230): phosphatidylinositol 3-kinase regulatory subunit gamma isoform X1 [K02649]
- FYN (100923088): tyrosine-protein kinase Fyn isoform X1 [K05703; EC 2.7.10.2]
- SHC1 (100926921): SHC-transforming protein 1 isoform X4 [K06279]
- SHC2 (100917745): SHC-transforming protein 2 isoform X1 [K17447]
- SHC3 (100914800): SHC-transforming protein 3 isoform X1 [K17448]
- SHC4 (100927458): SHC-transforming protein 4 isoform X1 [K17449]
- GRB2 (100928380): growth factor receptor-bound protein 2 [K04364]
- SOS1 (100931009): son of sevenless homolog 1 isoform X2 [K03099]
- SOS2 (100932999): son of sevenless homolog 2 isoform X1 [K03099]
- 100929168: ras-like protein [K02833]
- HRAS (116419913): GTPase HRas [K02833]
- KRAS (100915526): GTPase KRas isoform X1 [K07827]
- 100927252: ras-related protein Rab-26-like [K07827]
- 100929426: ras protein let-60-like [K07827]
- NRAS (100928986): GTPase NRas [K07828]
- ARAF (100913901): serine/threonine-protein kinase A-Raf [K08845; EC 2.7.11.1]
- BRAF (100934801): serine/threonine-protein kinase B-raf isoform X1 [K04365; EC 2.7.11.1]
- RAF1 (100935202): RAF proto-oncogene serine/threonine-protein kinase isoform X2 [K04366; EC 2.7.11.1]
- KLRK1 (100932200): NKG2-D type II integral membrane protein [K06728]
- CD244 (105750352): natural killer cell receptor 2B4 [K06582]
- PPP3CC (100915297): serine/threonine-protein phosphatase 2B catalytic subunit gamma isoform isoform X2 [K04348; EC 3.1.3.16]
- PPP3CB (100917281): serine/threonine-protein phosphatase 2B catalytic subunit beta isoform isoform X1 [K04348; EC 3.1.3.16]
- PPP3CA (100918408): serine/threonine-protein phosphatase 2B catalytic subunit alpha isoform isoform X1 [K04348; EC 3.1.3.16]
- PPP3R1 (100918689): calcineurin subunit B type 1 isoform X2 [K06268]
- NFATC1 (100926364): nuclear factor of activated T-cells, cytoplasmic 1 isoform X1 [K04446]
- NFATC2 (100920251): nuclear factor of activated T-cells, cytoplasmic 2 isoform X2 [K17332]
- PRKCA (100913337): protein kinase C alpha type [K02677; EC 2.7.11.13]
- PRKCB (100924022): protein kinase C beta type isoform X1 [K19662; EC 2.7.11.13]
- PRKCG (100935225): protein kinase C gamma type [K19663; EC 2.7.11.13]
- SH2D1B (100925702): SH2 domain-containing protein 1B [K07989]
- SH2D1A (100928496): SH2 domain-containing protein 1A isoform X1 [K07990]
- IFNGR1 (111720994): interferon gamma receptor 1 [K05132]
- IFNGR2 (100929576): interferon gamma receptor 2 [K05133]
- 100914703: interferon tau-2-like [K05414]
- 100914965: interferon tau-like [K05414]
- 100920968: interferon tau-2-like [K05414]
- 116420987: interferon omega-1-like [K05414]
- 116420989: interferon omega-1-like [K05414]
- 100914443: interferon beta [K05415]
- IFNAR1 (100919064): LOW QUALITY PROTEIN: interferon alpha/beta receptor 1 [K05130]
- IFNAR2 (105750087): interferon alpha/beta receptor 2 isoform X1 [K05131]
- TNFSF10 (105750042): tumor necrosis factor ligand superfamily member 10 [K04721]
- 105749071: tumor necrosis factor receptor superfamily member 10A isoform X1 [K04722]
- FASLG (100919776): tumor necrosis factor ligand superfamily member 6 isoform X1 [K04389]
- FAS (105749219): tumor necrosis factor receptor superfamily member 6 [K04390]
- 100913913: granzyme B(G,H)-like [K01353; EC 3.4.21.79]
- 100920867: granzyme B [K01353; EC 3.4.21.79]
- 116421564: granzyme B(G,H)-like [K01353; EC 3.4.21.79]
- PRF1 (100919278): perforin-1 [K07818]
- CASP3 (100922500): caspase-3 [K02187; EC 3.4.22.56]
- 100922757: caspase-3-like [K02187; EC 3.4.22.56]
- BID (100929676): BH3-interacting domain death agonist [K04726]
